Pathway: Pentose phosphate pathway - Pacificitalea manganoxidans
KEGG pathway cmag00030
Organism: Pacificitalea manganoxidans (Prokaryotes > Bacteria > Alphaproteobacteria > Pacificitalea)
Genes are placed on KEGG's reference pathway by orthology. The organism may not use every step.
Class: Metabolism > Carbohydrate metabolism

[Pentose phosphate pathway, non-oxidative phase, fructose-6P => ribose-5P (module M00007, complete in this genome)]
Step 1: D-Fructose 6-phosphate + D-Glyceraldehyde 3-phosphate <=> D-Erythrose 4-phosphate + D-Xylulose 5-phosphate (R01067, EC 2.2.1.1). Catalysed by transketolase: CBW24_08895.
Step 2: D-Erythrose 4-phosphate + D-Fructose 6-phosphate <=> Sedoheptulose 7-phosphate + D-Glyceraldehyde 3-phosphate. Sedoheptulose 7-phosphate + D-Glyceraldehyde 3-phosphate <=> D-Erythrose 4-phosphate + D-Fructose 6-phosphate (R08575, EC 2.2.1.2). Catalysed by transaldolase: CBW24_02290.
Step 3: Sedoheptulose 7-phosphate + D-Glyceraldehyde 3-phosphate <=> D-Ribose 5-phosphate + D-Xylulose 5-phosphate (R01641, EC 2.2.1.1). Catalysed by transketolase: CBW24_08895.
Step 4: D-Xylulose 5-phosphate <=> D-Ribulose 5-phosphate. D-Ribulose 5-phosphate <=> D-Xylulose 5-phosphate (R01529, EC 5.1.3.1). Catalysed by ribulose-phosphate 3-epimerase: CBW24_14520.
Step 5: D-Ribulose 5-phosphate <=> D-Ribose 5-phosphate. D-Ribose 5-phosphate <=> D-Ribulose 5-phosphate (R01056, EC 5.3.1.6). Catalysed by ribose 5-phosphate isomerase A: CBW24_05295.

[Entner-Doudoroff pathway, glucose-6P => glyceraldehyde-3P + pyruvate (module M00008, complete in this genome)]
Step 1: beta-D-Glucose 6-phosphate => D-Glucono-1,5-lactone 6-phosphate. beta-D-Glucose 6-phosphate + NADP+ <=> D-Glucono-1,5-lactone 6-phosphate + NADPH + H+ (R02736, EC 1.1.1.363, 1.1.1.49). Catalysed by glucose-6-phosphate 1-dehydrogenase: CBW24_11290.
Step 2: D-Glucono-1,5-lactone 6-phosphate => 6-Phospho-D-gluconate. D-Glucono-1,5-lactone 6-phosphate + H2O <=> 6-Phospho-D-gluconate (R02035, EC 3.1.1.31). Catalysed by 6-phosphogluconolactonase: CBW24_11285.
Step 3: 6-Phospho-D-gluconate => 2-Dehydro-3-deoxy-6-phospho-D-gluconate. 6-Phospho-D-gluconate <=> 2-Dehydro-3-deoxy-6-phospho-D-gluconate + H2O (R02036, EC 4.2.1.12). Catalysed by phosphogluconate dehydratase: CBW24_09905.
Step 4: 2-Dehydro-3-deoxy-6-phospho-D-gluconate <=> D-Glyceraldehyde 3-phosphate + Pyruvate (R05605, EC 4.1.2.14). Catalysed by 2-dehydro-3-deoxyphosphogluconate aldolase / (4S)-4-hydroxy-2-oxoglutarate aldolase: CBW24_09910.

[Pentose phosphate pathway (Pentose phosphate cycle) (module M00004, partly present)]
Step 1: beta-D-Glucose 6-phosphate => D-Glucono-1,5-lactone 6-phosphate. Reaction R02736 (CBW24_11290), as in step 1 of module M00008. Alternatively: beta-D-Glucose 6-phosphate + NAD+ <=> D-Glucono-1,5-lactone 6-phosphate + NADH + H+ (R10907, EC 1.1.1.363). Catalysed by glucose-6-phosphate 1-dehydrogenase: CBW24_11290.
Step 2: D-Glucono-1,5-lactone 6-phosphate => 6-Phospho-D-gluconate. Reaction R02035 (CBW24_11285), as in step 2 of module M00008.
Step 3: 6-Phospho-D-gluconate => D-Ribulose 5-phosphate. Reaction R01528 or R10221. No gene is listed for this step.
Step 4: D-Ribulose 5-phosphate <=> D-Xylulose 5-phosphate. Reaction R01529 (CBW24_14520), as in step 4 of module M00007.
Step 5: From the product of step 3: D-Ribulose 5-phosphate <=> D-Ribose 5-phosphate. Reaction R01056 (CBW24_05295), as in step 5 of module M00007.
Step 6: D-Ribose 5-phosphate + D-Xylulose 5-phosphate <=> Sedoheptulose 7-phosphate + D-Glyceraldehyde 3-phosphate. Reaction R01641 (CBW24_08895), as in step 3 of module M00007.
Step 7: Sedoheptulose 7-phosphate + D-Glyceraldehyde 3-phosphate <=> D-Erythrose 4-phosphate + D-Fructose 6-phosphate. Reaction R08575 (CBW24_02290), as in step 2 of module M00007.
Step 8: D-Erythrose 4-phosphate + D-Xylulose 5-phosphate <=> D-Fructose 6-phosphate + D-Glyceraldehyde 3-phosphate. Reaction R01067 (CBW24_08895), as in step 1 of module M00007.
Step 9: D-Fructose 6-phosphate <=> alpha-D-Glucose 6-phosphate. alpha-D-Glucose 6-phosphate <=> D-Fructose 6-phosphate (R13199, EC 5.3.1.9). Catalysed by glucose-6-phosphate isomerase: CBW24_11280.
Step 10: alpha-D-Glucose 6-phosphate <=> beta-D-Glucose 6-phosphate (R02739, EC 5.3.1.9). Catalysed by glucose-6-phosphate isomerase: CBW24_11280.

[Further reactions]
* D-Fructose 1,6-bisphosphate <=> D-Glyceraldehyde 3-phosphate. D-Fructose 1,6-bisphosphate <=> Glycerone phosphate + D-Glyceraldehyde 3-phosphate (R01068, EC 4.1.2.13). Catalysed by fructose-bisphosphate aldolase, class I: CBW24_10140.
* D-Ribose 5-phosphate <=> 5-Phospho-alpha-D-ribose 1-diphosphate. ATP + D-Ribose 5-phosphate <=> AMP + 5-Phospho-alpha-D-ribose 1-diphosphate (R01049, EC 2.7.6.1). Catalysed by ribose-phosphate pyrophosphokinase: CBW24_12335.
* D-Fructose 1,6-bisphosphate => D-Fructose 6-phosphate. D-Fructose 1,6-bisphosphate + H2O <=> D-Fructose 6-phosphate + Orthophosphate (R00762, EC 3.1.3.11). Catalysed by fructose-1,6-bisphosphatase II / sedoheptulose-1,7-bisphosphatase: CBW24_04185.
* alpha-D-Glucose 6-phosphate <=> beta-D-Fructose 6-phosphate (R02740, EC 5.3.1.9). Catalysed by glucose-6-phosphate isomerase: CBW24_11280.
* D-Gluconic acid => 6-Phospho-D-gluconate. ATP + D-Gluconic acid <=> ADP + 6-Phospho-D-gluconate (R01737, EC 2.7.1.12). Catalysed by gluconokinase: CBW24_09330.
* D-Glycerate => 2-Phospho-D-glycerate. D-Glycerate + ATP <=> 2-Phospho-D-glycerate + ADP (R08572, EC 2.7.1.165). Catalysed by glycerate 2-kinase: CBW24_06745.
* D-Ribose <=> D-Ribose 5-phosphate. ATP + D-Ribose <=> ADP + D-Ribose 5-phosphate (R01051, EC 2.7.1.15). Catalysed by ribokinase: CBW24_17780, CBW24_00540.
* alpha-D-Ribose 1-phosphate <=> D-Ribose 5-phosphate (R01057, EC 5.4.2.2, 5.4.2.7). Catalysed by phosphopentomutase: CBW24_02700; phosphomannomutase / phosphoglucomutase: CBW24_13375.
* 2-Deoxy-D-ribose 1-phosphate <=> 2-Deoxy-D-ribose 5-phosphate (R02749, EC 5.4.2.7). Catalysed by phosphopentomutase: CBW24_02700.
* 2-Deoxy-D-ribose 5-phosphate <=> D-Glyceraldehyde 3-phosphate. 2-Deoxy-D-ribose 5-phosphate <=> D-Glyceraldehyde 3-phosphate + Acetaldehyde (R01066, EC 4.1.2.4). Catalysed by deoxyribose-phosphate aldolase: CBW24_17775, CBW24_11105.
* Deoxyribose <=> 2-Deoxy-D-ribose 5-phosphate. 2-Deoxy-D-ribose 5-phosphate + ADP <=> Deoxyribose + ATP (R02750, EC 2.7.1.15). Catalysed by ribokinase: CBW24_17780, CBW24_00540.
* D-Glucose => D-Glucono-1,5-lactone. D-Glucose + Ubiquinone <=> D-Glucono-1,5-lactone + Ubiquinol (R06620, EC 1.1.5.2). Catalysed by quinoprotein glucose dehydrogenase: CBW24_09310.

[Modules complete in this genome]
* PRPP biosynthesis, ribose-5P => PRPP (M00005)
* Pentose phosphate pathway, non-oxidative phase, fructose-6P => ribose-5P (M00007)
* Entner-Doudoroff pathway, glucose-6P => glyceraldehyde-3P + pyruvate (M00008)
